Pathway: Cyanoamino acid metabolism - Paracoccidioides brasiliensis
KEGG pathway pbn00460
Organism: Paracoccidioides brasiliensis (Eukaryotes > Fungi > Ascomycetes > Eurotiomycetes)
Derived from the reference map by orthology, which does not show that the pathway is active here.
Class: Metabolism > Metabolism of other amino acids

[Reactions]
- Formamide => Ammonia. Formamide + H2O <=> Formate + Ammonia (R00524, EC 3.5.1.49). Catalysed by formamidase: PADG_06490.
- alpha-Aminopropiononitrile => Alanine. alpha-Aminopropiononitrile + 2 H2O <=> Alanine + Ammonia (R03542, EC 3.5.5.1). Catalysed by nitrilase: PADG_04797.
- gamma-Amino-gamma-cyanobutanoate => Glutamate. gamma-Amino-gamma-cyanobutanoate + 2 H2O <=> Glutamate + Ammonia (R01887, EC 3.5.5.1). Catalysed by nitrilase: PADG_04797.
- L-Asparagine => L-Aspartate. L-Asparagine + H2O <=> L-Aspartate + Ammonia (R00485, EC 3.5.1.1). Catalysed by L-asparaginase: PADG_03618.
- 3-Cyano-L-alanine => gamma-Glutamyl-beta-cyanoalanine. 3-Cyano-L-alanine + L-Glutamate <=> gamma-Glutamyl-beta-cyanoalanine + H2O (R03970, EC 2.3.2.2). Catalysed by gamma-glutamyltranspeptidase / glutathione hydrolase: PADG_01479, PADG_07986.
- 3-Aminopropiononitrile => gamma-Glutamyl-beta-aminopropiononitrile. 3-Aminopropiononitrile + L-Glutamate <=> gamma-Glutamyl-beta-aminopropiononitrile + H2O (R03971, EC 2.3.2.2). Catalysed by gamma-glutamyltranspeptidase / glutathione hydrolase: PADG_01479, PADG_07986.
- Dhurrin => (S)-4-Hydroxymandelonitrile. Dhurrin + H2O <=> (S)-4-Hydroxymandelonitrile + beta-D-Glucose (R10035, EC 3.2.1.21). Catalysed by beta-glucosidase: PADG_00483, PADG_04704, PADG_03523.
- Glycine <=> L-Serine. 5,10-Methylenetetrahydrofolate + Glycine + H2O <=> Tetrahydrofolate + L-Serine (R00945, EC 2.1.2.1). Catalysed by glycine hydroxymethyltransferase: PADG_05277, PADG_05111.
- Prunasin => Mandelonitrile. Prunasin + H2O <=> Mandelonitrile + D-Glucose (R02558, EC 3.2.1.21). Catalysed by beta-glucosidase: PADG_00483, PADG_04704, PADG_03523.
- Amygdalin => Prunasin. Prunasin + D-Glucose <=> Amygdalin + H2O (R02985, EC 3.2.1.21). Catalysed by beta-glucosidase: PADG_00483, PADG_04704, PADG_03523.
- Lotaustralin => (2R)-2-Hydroxy-2-methylbutanenitrile. Lotaustralin + H2O <=> (2R)-2-Hydroxy-2-methylbutanenitrile + beta-D-Glucose (R10039, EC 3.2.1.21). Catalysed by beta-glucosidase: PADG_00483, PADG_04704, PADG_03523.
- Linamarin => Acetone cyanohydrin. Linamarin + H2O <=> Acetone cyanohydrin + beta-D-Glucose (R10040, EC 3.2.1.21). Catalysed by beta-glucosidase: PADG_00483, PADG_04704, PADG_03523.
